Alanine and aspartate metabolism in Lactococcus lactis subsp cremoris NZ9000
Subsystem of AGORA2 Lactococcus lactis subsp cremoris NZ9000, a genome-scale metabolic model of Lactococcus lactis subsp cremoris NZ9000, version 2.01. It holds 8 reactions and 14 genes.
Reactions are grouped by the subsystem they have in other AGORA2 strains.

reaction | equation | compartment | EC | gene rule | PMID
L-alanine dehydrogenase | L-alanine + Water + Nicotinamide adenine dinucleotide => proton + Nicotinamide adenine dinucleotide - reduced + Ammonium + Pyruvate | cytoplasm | 1.4.1.1 | 746361.3.1281.peg or 746361.3.1315.peg | -
Alanine Racemase | L-alanine <=> D-alanine | cytoplasm | 5.1.1.1 | 746361.3.1768.peg | -
D-alanine--D-alanine ligase (EC 6.3.2.4) | 2 D-alanine + ATP => ADP + D-Alanyl-D-alanine + proton + hydrogenphosphate | cytoplasm | 6.3.2.4 | - | -
Argininosuccinate Lyase | N(omega)-(L-Arginino)succinate <=> L-arginine + Fumarate | cytoplasm | 4.3.2.1 | 746361.3.136_26.peg or 746361.3.810_25.peg | -
Argininosuccinate Synthase | L-aspartate + ATP + L-citrulline => AMP + N(omega)-(L-Arginino)succinate + proton + Diphosphate | cytoplasm | 6.3.4.5 | 746361.3.135_23.peg | -
Asparagine Synthase (Glutamine-Hydrolysing) | L-aspartate + ATP + L-glutamine + Water => AMP + L-asparagine + L-glutamate + proton + Diphosphate | cytoplasm | 6.3.5.4 | 746361.3.2587_11.peg or 746361.3.384_11.peg | -
L-Asparagine Amidohydrolase / Cyanoamino Acid Metabolism / Nitrogen Metabolism Ec:3.5.1.1 Ec:3.5.1.38 | L-asparagine + Water => L-aspartate + Ammonium | cytoplasm | 3.5.1.38 | 746361.3.1892_15.peg | -
Aspartate Transaminase | 2-Oxoglutarate + L-aspartate <=> L-glutamate + Oxaloacetate | cytoplasm | 2.6.1.1 | 746361.3.1191.peg or 746361.3.2096.peg or 746361.3.2259.peg or 746361.3.2260.peg or 746361.3.2381.peg | -

Genes: 746361.3.1281.peg, 746361.3.1315.peg, 746361.3.1768.peg, 746361.3.136_26.peg, 746361.3.810_25.peg, 746361.3.135_23.peg, 746361.3.2587_11.peg, 746361.3.384_11.peg, 746361.3.1191.peg, 746361.3.2096.peg, 746361.3.2259.peg, 746361.3.2260.peg, 746361.3.2381.peg, 746361.3.1892_15.peg